Pentose phosphate pathway in Diplocloster modestus
Subsystem of 2850322.3 (emmamglass/ProbioticsAndWomensHealth), a genome-scale metabolic model of Diplocloster modestus. It holds 23 reactions and 84 genes.
The model file names no subsystems; reactions are grouped by the subsystem or pathway that their identifiers have in BiGG, VMH, KEGG or MetaCyc, so a group may be only a fragment of its pathway.
Identifiers like pam:PANA_0543 are KEGG genes, often of other species, which seem to stand in for this genome's matching genes.

- D-Ribose + ATP <=> ADP + ribose-5-phosphate + H+ in the cytosol. Ribokinase (EC 2.7.1.15), encoded by pam:PANA_0543 or orb:IPMB12_04020 or psyo:PB01_01465 or phau:PH4a_17015 or sof:NCTC11214_03602 or bpro:PMF13cell1_02539 or mez:Mtc_2108 or vne:CFK40_04175 or amim:MIM_c39760 or aun:AWM73_08355 or roc:HF520_02000 or pvl:AOB99_08105 or cfu:CFU_4324 or pvg:CRN77_12695 or abao:BEQ56_11105 or sply:Q5A_024140 or mbj:KQ51_01759 or thq:T2812B_09120 or sera:Ser39006_001455 or rgn:RGna_10865 or cmiu:B1H56_10335.
- ribose-5-phosphate <=> D-Ribulose5-phosphate in the cytosol. 5-phosphoribose isomerase (EC 5.3.1.6), encoded by capr:EQM14_02855 or bprl:CL2_01600 or cbe:Cbei_2367 or lacy:A4V08_22370 or tkr:C7K43_01570 or rum:CK1_36120 or pcay:FRD00_24375 or acac:EYQ97_15130 or taz:TREAZ_2070.
- D-Ribulose5-phosphate <=> D-Xylulose5-phosphate in the cytosol. Erythrose-4-Phosphate Epimerase (EC 5.1.3.1), encoded by taz:TREAZ_2886 or spoa:EQM13_08915 or beo:BEH_25925 or cct:CC1_25000 or lbw:C3V36_04490.
- D-Xylulose5-phosphate + alpha-D-Ribose 5-phosphate <=> Glyceraldehyde3-phosphate + Sedoheptulose7-phosphate in the cytosol. Transketolase (EC 2.2.1.1), encoded by clo:HMPREF0868_0013 or bpro:PMF13cell1_00715 or apv:Apar_0129 or csci:HDCHBGLK_00807 or clb:Clo1100_2827 or rto:RTO_02150 or clb:Clo1100_2828 or cale:FDN13_09905 or blab:EYS05_07490.
- Sedoheptulose7-phosphate + Glyceraldehyde3-phosphate <=> D-fructose-6-phosphate + D-Erythrose4-phosphate in the cytosol. Transaldolase (EC 2.2.1.2), encoded by capr:EQM14_02845 or clb:Clo1100_2825 or csr:Cspa_c47380.
- D-Xylulose5-phosphate + D-Erythrose4-phosphate <=> Glyceraldehyde3-phosphate + 6-O-phosphonato-beta-D-fructofuranose in the cytosol. D-Fructose 6-phosphate:D-glyceraldehyde-3-phosphate glycolaldehyde transferase (EC 2.2.1.1), encoded by clo:HMPREF0868_0013 or bpro:PMF13cell1_00715 or apv:Apar_0129 or csci:HDCHBGLK_00807 or clb:Clo1100_2827 or rto:RTO_02150 or clb:Clo1100_2828 or cale:FDN13_09905 or blab:EYS05_07490.
- deoxyribose-5-phosphate <=> Acetaldehyde + Glyceraldehyde3-phosphate in the cytosol. 2-Deoxy-D-Ribose-5-Phosphate Acetaldehyde-Lyase (D-Glyceraldehyde-3-Phosphate-Forming) (EC 4.1.2.4), encoded by eha:Ethha_2216 or cazo:G3A45_05050 or bprl:CL2_16450 or csd:Clst_0885 or tid:Thein_0176.
- 2-Keto-3-deoxy-6-phosphogluconate <=> Pyruvate + Glyceraldehyde3-phosphate in the cytosol. 2-Dehydro-3-Deoxy-D-Gluconate-6-Phosphate D-Glyceraldehyde-3-Phosphate-Lyase (EC 4.1.2.-, 4.1.2.14), encoded by hsd:SD1D_0108 or cbol:CGC65_09800.
- D-arabino-6-Phospho-hex-3-ulose <=> 6-O-phosphonato-beta-D-fructofuranose in the cytosol. D-Arabino-Hex-3-Ulose-6-Phosphate Isomerase (EC 5.3.1.27), encoded by hals:D7D81_05750.
- 6-Phospho-D-gluconate + NADP <=> NADPH + CO2 + D-Ribulose5-phosphate in the cytosol. Phosphogluconate Dehydrogenase (Decarboxylating) (EC 1.1.1.351, 1.1.1.44), encoded by bpro:PMF13cell1_05488 or snu:SPNA45_01674 or css:Cst_c25260 or mkr:MKOR_00050.
- Formaldehyde + D-Ribulose5-phosphate <=> D-arabino-6-Phospho-hex-3-ulose in the cytosol. D-Arabino-Hex-3-Ulose-6-Phosphate Formaldehyde-Lyase (D-Ribulose-5-Phosphate-Forming) (EC 4.1.2.43), encoded by erb:A4V01_02795 or cohn:KCTCHS21_15480.
- ATP + ribose-5-phosphate <=> AMP + H+ + PRPP in the cytosol. 5-phosphoribose pyrophosphorylase (EC 2.7.6.1), encoded by csh:Closa_0115.
- Ribose 1-phosphate <=> alpha-D-Ribose 5-phosphate in the cytosol. Phosphoglucomutase (EC 5.4.2.2, 5.4.2.7), encoded by tex:Teth514_0181 or rho:RHOM_08965 or salx:SALLE_v1c03860 or caw:Q783_06905 or blau:DQQ01_13650.
- deoxyribose-1-phosphate <=> deoxyribose-5-phosphate in the cytosol. 2-Deoxy-D-ribose 1-phosphate 1,5-phosphomutase (EC 5.4.2.7), encoded by tex:Teth514_0181 or rho:RHOM_08965.
- deoxyribose-5-phosphate + ADP + H+ <=> Thyminose + ATP in the cytosol. Deoxyribokinase (EC 2.7.1.15), encoded by pam:PANA_0543 or orb:IPMB12_04020 or psyo:PB01_01465 or phau:PH4a_17015 or sof:NCTC11214_03602 or bpro:PMF13cell1_02539 or mez:Mtc_2108 or vne:CFK40_04175 or amim:MIM_c39760 or aun:AWM73_08355 or roc:HF520_02000 or pvl:AOB99_08105 or cfu:CFU_4324 or pvg:CRN77_12695 or abao:BEQ56_11105 or sply:Q5A_024140 or mbj:KQ51_01759 or thq:T2812B_09120 or sera:Ser39006_001455 or rgn:RGna_10865 or cmiu:B1H56_10335.
- NADP + beta-D-Glucose <=> Gluconolactone + NADPH + H+ in the cytosol. beta-D-Glucose:NADP+ 1-oxoreductase (EC 1.1.1.119, 1.1.1.47), encoded by pjd:Pjdr2_0781.
- NAD + beta-D-Glucose <=> NADH + H+ + Gluconolactone in the cytosol. beta-D-Glucose:NAD+ 1-oxoreductase (EC 1.1.1.118, 1.1.1.47), encoded by pjd:Pjdr2_0781.
- GLCN + NADP <=> 2-Dehydro-D-gluconate + NADPH + H+ in the cytosol. D-Gluconate:Nadp+ 2-Oxidoreductase (EC 1.1.1.215), encoded by halu:HUG12_08345.
- H2O + D-Glyceraldehyde + Oxidizedferredoxin <=> 3 H+ + Glycerate + Reducedferredoxin in the cytosol. glyceraldehyde ferredoxin oxidoreductase (EC 1.2.7.5), encoded by dov:DSCO28_05740 or csci:HDCHBGLK_00372.
- ATP + Glycerate <=> 2-Phospho-D-glycerate + ADP + H+ in the cytosol. ATP:(R)-glycerate 2-phosphotransferase (EC 2.7.1.-, 2.7.1.165, 2.7.1.31), encoded by oan:Oant_4591 or lacy:A4V08_24830 or caer:CSV91_07250.
- 2-keto-3-deoxygluconate + ATP <=> 2-Dehydro-3-deoxy-D-galactonate 6-phosphate + ADP + H+ in the cytosol. ATP:2-dehydro-3-deoxy-D-gluconate 6-phosphotransferase (EC 2.7.1.45), encoded by abao:BEQ56_04650 or sulz:C1J03_17390 or tto:Thethe_02531 or selt:BCS37_00175.
- NADP + beta-D-Glucose 6-phosphate <=> NADPH + H+ + 6-phospho-D-glucono-1-5-lactone in the cytosol. 6-phosphoglucose dehydrogenase (EC 1.1.1.49), encoded by lacy:A4V08_13995.
- 6-phospho-D-glucono-1-5-lactone + H2O <=> H+ + 6-Phospho-D-gluconate in the cytosol. 6-Phosphogluconolactonase (EC 3.1.1.31), encoded by pyg:AWM70_04550 or blau:DQQ01_05465 or cbol:CGC65_02875 or scc:Spico_0154 or psab:PSAB_11265.